MapMan bin: Protein translocation > nucleus > nucleocytoplasmic transport > cargo receptor activities > import karyopherin (KA120)
Species: Spirodela polyrhiza
Database: MapMan bin assignment (PLAZA 5.0)
Identifier: 23.5.1.2.7
Parent bin: Protein translocation > nucleus > nucleocytoplasmic transport > cargo receptor activities

Genes assigned to this bin (2):
- Spipo29G0017000
- Spipo29G0017100
